Carbamoyl phosphate degradation in Thermaerobacter marianensis DSM 12885

Class: Metabolic intermediate metabolism. Proteins placed by automatic annotation (unreviewed entries).

Sub-pathway: CO(2) and NH(3) from carbamoyl phosphate
Step 1 of 1: carbamate kinase (EC 2.7.2.2). Genes: Tmar_1470 (E6SGD1)
  hydrogencarbonate + NH4(+) + ATP = carbamoyl phosphate + ADP + H2O + H(+) [RHEA:10152]
